Isopentenyl diphosphate biosynthesis via DXP pathway in Vibrio inusitatus NBRC 102082

Class: Isoprenoid biosynthesis. Proteins placed by automatic annotation (unreviewed entries).

Sub-pathway: isopentenyl diphosphate from 1-deoxy-D-xylulose 5-phosphate
Step 1 of 6: 1-deoxy-D-xylulose-5-phosphate reductoisomerase (EC 1.1.1.267). Genes: dxr (VIN01S_01600, A0A4Y3HQK9)
  2-C-methyl-D-erythritol 4-phosphate + NADP(+) = 1-deoxy-D-xylulose 5-phosphate + NADPH + H(+) [RHEA:13717]
Step 2 of 6: 2-C-methyl-D-erythritol 4-phosphate cytidylyltransferase (EC 2.7.7.60). Genes: ispD (VIN01S_31910, A0A4Y3HZ38)
  2-C-methyl-D-erythritol 4-phosphate + CTP + H(+) = 4-CDP-2-C-methyl-D-erythritol + diphosphate [RHEA:13429]
Step 3 of 6: 4-(cytidine 5'-diphospho)-2-C-methyl-D-erythritol kinase (EC 2.7.1.148). Genes: ispE (VIN01S_23240, A0A4Y3HXS7)
  4-CDP-2-C-methyl-D-erythritol + ATP = 4-CDP-2-C-methyl-D-erythritol 2-phosphate + ADP + H(+) [RHEA:18437]
Step 4 of 6: 2-C-methyl-D-erythritol 2,4-cyclodiphosphate synthase (EC 4.6.1.12). Genes: ispF (VIN01S_31900, A0A4Y3HZ17)
  4-CDP-2-C-methyl-D-erythritol 2-phosphate = 2-C-methyl-D-erythritol 2,4-cyclic diphosphate + CMP [RHEA:23864]
Step 5 of 6: (E)-4-hydroxy-3-methylbut-2-enyl-diphosphate synthase (flavodoxin) (EC 1.17.7.3). Genes: ispG (VIN01S_00270, A0A4Y3HPZ4)
  (2E)-4-hydroxy-3-methylbut-2-enyl diphosphate + oxidized [flavodoxin] + H2O + 2 H(+) = 2-C-methyl-D-erythritol 2,4-cyclic diphosphate + reduced [flavodoxin] [RHEA:43604]
Step 6 of 6: 4-hydroxy-3-methylbut-2-enyl diphosphate reductase (EC 1.17.7.4). Genes: ispH (VIN01S_14400, A0A4Y3HU73)
  dimethylallyl diphosphate + 2 oxidized [2Fe-2S]-[ferredoxin] + H2O = (2E)-4-hydroxy-3-methylbut-2-enyl diphosphate + 2 reduced [2Fe-2S]-[ferredoxin] + 2 H(+) [RHEA:24825]
  isopentenyl diphosphate + 2 oxidized [2Fe-2S]-[ferredoxin] + H2O = (2E)-4-hydroxy-3-methylbut-2-enyl diphosphate + 2 reduced [2Fe-2S]-[ferredoxin] + 2 H(+) [RHEA:24488]
